Organism: Capsicum baccatum. Proteins placed by automatic annotation (unreviewed entries).

Sub-pathway: 2-oxobutanoate from L-threonine
Step 1 of 1: threonine ammonia-lyase (EC 4.3.1.19). Genes: CQW23_24157 (A0A2G2VU03), CQW23_24180 (A0A2G2VU18), CQW23_24415 (A0A2G2VUR3), CQW23_24508 (A0A2G2VUZ4), CQW23_21390 (A0A2G2VXV5)
  L-threonine = 2-oxobutanoate + NH4(+) [RHEA:22108]

Sub-pathway: L-isoleucine from 2-oxobutanoate
Step 1 of 4: acetolactate synthase (EC 2.2.1.6). Genes: CQW23_14511 (A0A2G2WJD1), CQW23_10091 (A0A2G2WYM1)
  2 pyruvate + H(+) = (2S)-2-acetolactate + CO2 [RHEA:25249]
Step 2 of 4: ketol-acid reductoisomerase (NADP(+)) (EC 1.1.1.86); ketol-acid reductoisomerase [NAD(P)(+)] (EC 1.1.1.383). Genes: CQW23_17657 (A0A2G2WEI4)
  (2R)-2,3-dihydroxy-3-methylbutanoate + NADP(+) = (2S)-2-acetolactate + NADPH + H(+) [RHEA:22068]
  (2R,3R)-2,3-dihydroxy-3-methylpentanoate + NADP(+) = (S)-2-ethyl-2-hydroxy-3-oxobutanoate + NADPH + H(+) [RHEA:13493]

Not placed at a step:
Other members. Genes: CQW23_27656 (A0A2G2VEG3), CQW23_06206 (A0A2G2X2M4), CQW23_06207 (A0A2G2X2N6), CQW23_07139 (A0A2G2X5C8)

Pathway: L-isoleucine biosynthesis (amino-acid biosynthesis) in Capsicum baccatum.
